A KEGG organism pathway
Organism: Deinococcus sonorensis (Prokaryotes > Bacteria > Deinococcota > Deinococcus)
Projected from a reference pathway through KEGG orthologs, so not all of it need apply to this organism.
Only part of this genome's gene assignments is listed here.

Reaction sequence 1 (genes listed for only part of it)
1) alpha-D-Glucose => alpha-D-Glucose 6-phosphate. ATP + alpha-D-Glucose <=> ADP + alpha-D-Glucose 6-phosphate (R01786, EC 2.7.1.2). Catalysed by glucokinase: ABOD76_10740, ABOD76_21130. Alternatively: Polyphosphate + alpha-D-Glucose <=> Polyphosphate + alpha-D-Glucose 6-phosphate (R02189, EC 2.7.1.63). Catalysed by polyphosphate glucokinase: ppgK (ABOD76_11670).
2) alpha-D-Glucose 6-phosphate <=> D-Fructose 6-phosphate (R13199, EC 5.3.1.9). Catalysed by glucose-6-phosphate isomerase: pgi (ABOD76_18245).
3) D-Fructose 6-phosphate => D-Fructose 1,6-bisphosphate. ATP + D-Fructose 6-phosphate <=> ADP + D-Fructose 1,6-bisphosphate (R00756, EC 2.7.1.11). Catalysed by 6-phosphofructokinase 1: pfkA (ABOD76_06690).
4) D-Fructose 1,6-bisphosphate <=> Glycerone phosphate + D-Glyceraldehyde 3-phosphate (R01068, EC 4.1.2.13). Catalysed by fructose-bisphosphate aldolase, class II: ABOD76_21085.
5) Glycerone phosphate <=> D-Glyceraldehyde 3-phosphate. D-Glyceraldehyde 3-phosphate <=> Glycerone phosphate (R01015, EC 5.3.1.1). Catalysed by triosephosphate isomerase (TIM): tpiA (ABOD76_17875).
6) D-Glyceraldehyde 3-phosphate <=> 3-Phospho-D-glyceroyl phosphate. D-Glyceraldehyde 3-phosphate + Orthophosphate + NAD+ <=> 3-Phospho-D-glyceroyl phosphate + NADH + H+ (R01061, EC 1.2.1.12). Catalysed by glyceraldehyde 3-phosphate dehydrogenase (phosphorylating): gap (ABOD76_17865).
7) 3-Phospho-D-glyceroyl phosphate <=> 3-Phospho-D-glycerate. Reaction R01512.
8) 3-Phospho-D-glycerate <=> 2-Phospho-D-glycerate. Reaction R01518.
9) 2-Phospho-D-glycerate <=> Phosphoenolpyruvate. 2-Phospho-D-glycerate <=> Phosphoenolpyruvate + H2O (R00658, EC 4.2.1.11). Catalysed by enolase 1/2/3: eno (ABOD76_10065).
10) Phosphoenolpyruvate => Pyruvate. ATP + Pyruvate <=> ADP + Phosphoenolpyruvate (R00200, EC 2.7.1.40). Catalysed by pyruvate kinase: pyk (ABOD76_10060).

Reaction sequence 2 (genes listed for only part of it)
1) Oxaloacetate => Phosphoenolpyruvate. ATP + Oxaloacetate <=> ADP + Phosphoenolpyruvate + CO2 (R00341, EC 4.1.1.49). Catalysed by phosphoenolpyruvate carboxykinase (ATP): pckA (ABOD76_05790).
2) Phosphoenolpyruvate <=> 2-Phospho-D-glycerate. Reaction R00658 (eno), as in step 9 of reaction sequence 1.
3) 2-Phospho-D-glycerate <=> 3-Phospho-D-glycerate. Reaction R01518.
4) 3-Phospho-D-glycerate <=> 3-Phospho-D-glyceroyl phosphate. Reaction R01512.
5) 3-Phospho-D-glyceroyl phosphate <=> D-Glyceraldehyde 3-phosphate. Reaction R01061 (gap), as in step 6 of reaction sequence 1.
6) D-Glyceraldehyde 3-phosphate <=> Glycerone phosphate. Reaction R01015 (tpiA), as in step 5 of reaction sequence 1.
7) Glycerone phosphate + D-Glyceraldehyde 3-phosphate <=> D-Fructose 1,6-bisphosphate. Reaction R01068 (ABOD76_21085), as in step 4 of reaction sequence 1.
8) D-Fructose 1,6-bisphosphate => D-Fructose 6-phosphate. D-Fructose 1,6-bisphosphate + H2O <=> D-Fructose 6-phosphate + Orthophosphate (R00762, EC 3.1.3.11). Catalysed by fructose-1,6-bisphosphatase II: glpX (ABOD76_05835).

Reaction sequence 3
1) Pyruvate + Thiamin diphosphate => 2-(alpha-Hydroxyethyl)thiamine diphosphate. Pyruvate + Thiamin diphosphate <=> 2-(alpha-Hydroxyethyl)thiamine diphosphate + CO2 (R00014, EC 1.2.4.1). Catalysed by pyruvate dehydrogenase E1 component: aceE (ABOD76_12465).
2) 2-(alpha-Hydroxyethyl)thiamine diphosphate + Enzyme N6-(lipoyl)lysine <=> [Dihydrolipoyllysine-residue acetyltransferase] S-acetyldihydrolipoyllysine + Thiamin diphosphate (R03270, EC 1.2.4.1). Catalysed by pyruvate dehydrogenase E1 component: aceE.
3) [Dihydrolipoyllysine-residue acetyltransferase] S-acetyldihydrolipoyllysine <=> Acetyl-CoA + Enzyme N6-(dihydrolipoyl)lysine. Acetyl-CoA + Enzyme N6-(dihydrolipoyl)lysine <=> CoA + [Dihydrolipoyllysine-residue acetyltransferase] S-acetyldihydrolipoyllysine (R02569, EC 2.3.1.12). Catalysed by pyruvate dehydrogenase E2 component (dihydrolipoyllysine-residue acetyltransferase): aceF (ABOD76_12470).
- Alternative to steps 1-3: Pyruvate => Acetyl-CoA. Pyruvate + CoA + NAD+ <=> Acetyl-CoA + CO2 + NADH + H+ (R00209, EC 1.2.1.104). Catalysed by pyruvate dehydrogenase E1 component: aceE; dihydrolipoyl dehydrogenase: lpdA (ABOD76_09950), lpdA (ABOD76_11245); pyruvate dehydrogenase E2 component (dihydrolipoyllysine-residue acetyltransferase): aceF.
4) Enzyme N6-(dihydrolipoyl)lysine <=> Enzyme N6-(lipoyl)lysine. Enzyme N6-(dihydrolipoyl)lysine + NAD+ <=> Enzyme N6-(lipoyl)lysine + NADH + H+ (R07618, EC 1.8.1.4). Catalysed by dihydrolipoyl dehydrogenase: lpdA.

Further reactions
- alpha-D-Glucose <=> beta-D-Glucose (R01602, EC 5.1.3.3). Catalysed by aldose 1-epimerase: ABOD76_20800.
- beta-D-Glucose => beta-D-Glucose 6-phosphate. ATP + beta-D-Glucose <=> ADP + beta-D-Glucose 6-phosphate (R01600, EC 2.7.1.2). Catalysed by glucokinase: ABOD76_10740, ABOD76_21130.
- beta-D-Glucose => beta-D-Glucose 6-phosphate. Polyphosphate + beta-D-Glucose <=> Polyphosphate + beta-D-Glucose 6-phosphate (R02187, EC 2.7.1.63). Catalysed by polyphosphate glucokinase: ppgK.
- alpha-D-Glucose 6-phosphate <=> beta-D-Glucose 6-phosphate (R02739, EC 5.3.1.9). Catalysed by glucose-6-phosphate isomerase: pgi.
- alpha-D-Glucose 6-phosphate <=> beta-D-Fructose 6-phosphate (R02740, EC 5.3.1.9). Catalysed by glucose-6-phosphate isomerase: pgi.
- (S)-Lactate <=> Pyruvate. (S)-Lactate + NAD+ <=> Pyruvate + NADH + H+ (R00703, EC 1.1.1.27). Catalysed by L-lactate dehydrogenase: ABOD76_21285.
- Ethanol <=> Acetaldehyde. Ethanol + NAD+ <=> Acetaldehyde + NADH + H+ (R00754, EC 1.1.1.1). Catalysed by alcohol dehydrogenase: ABOD76_02000.
- D-Glucose 1-phosphate <=> alpha-D-Glucose 6-phosphate (R00959, EC 5.4.2.2). Catalysed by phosphoglucomutase: pgm (ABOD76_05840).

This pathway is Glycolysis / Gluconeogenesis - Deinococcus sonorensis.
KEGG pathway dsc00010
Class: Metabolism > Carbohydrate metabolism

Modules complete in this genome
- Glycolysis, core module involving three-carbon compounds (M00002)
- Gluconeogenesis, oxaloacetate => fructose-6P (M00003)
- Glycolysis (Embden-Meyerhof pathway), glucose => pyruvate (M00001)
- Pyruvate oxidation, pyruvate => acetyl-CoA (M00307)
